Propanoate degradation in Helicobacter anseris

Class: Organic acid metabolism. Proteins placed by automatic annotation (unreviewed entries).

Member: aconitate hydratase (EC 4.2.1.3); 2-methylisocitrate dehydratase (EC 4.2.1.99). Genes: acnB (CQA57_02910, A0A3D8J9T6)
  citrate = D-threo-isocitrate [RHEA:10336]
  (2S,3R)-3-hydroxybutane-1,2,3-tricarboxylate = 2-methyl-cis-aconitate + H2O [RHEA:17941]
